Methanobrevibacter sp. YE315
============================

Carbohydrate-active enzymes of this genome, by CAZy family (locus or protein name [GenBank protein]).
Taxonomy ID: 1609968
Lineage: cellular organisms; Archaea; Methanobacteriati; Methanobacteriota; Methanomada group; Methanobacteria; Methanobacteriales; Methanobacteriaceae; Methanobrevibacter; unclassified Methanobrevibacter
Glycoside Hydrolases (GH) in 1 proteins; GlycosylTransferases (GT) in 25 proteins

GH154
  TL18_00285 [AMD16609.1]
GT2
  TL18_03935 [AMD17245.1]
  TL18_00245 [AMD16601.1]
  TL18_04020 [AMD17261.1]
  TL18_08575 (fragment) [AMD18474.1]
  TL18_00345 [AMD16621.1]
  TL18_04790 [AMD17395.1]
  TL18_00250 [AMD16602.1]
  TL18_04810 [AMD17398.1]
  TL18_00340 [AMD16620.1]
  TL18_00350 [AMD16622.1]
  TL18_04840 [AMD17404.1]
  TL18_09765 (fragment) [AMD18488.1]
GT2+GT1
  TL18_02765 [AMD17039.1]
GT4
  TL18_07865 [AMD17947.1]
  TL18_04785 [AMD17394.1]
  TL18_04780 [AMD17393.1]
  TL18_03615 [AMD17188.1]
  TL18_04815 [AMD17399.1]
  TL18_08925 [AMD18125.1]
  TL18_08910 [AMD18122.1]
GT28
  TL18_01430 [AMD16818.1]
GT66
  TL18_01100 [AMD16758.1]
GT81
  TL18_00240 [AMD16600.1]
GTnc
  TL18_08955 [AMD18131.1]